Cysteine Metabolism in Bifidobacterium magnum LMG 11591
Subsystem of EMBL GEMs Bifidobacterium magnum LMG 11591, a genome-scale metabolic model of Bifidobacterium magnum LMG 11591. It holds 10 reactions and 6 genes.
The model file names no subsystems; reactions are grouped by the subsystem or pathway that their identifiers have in BiGG, VMH, KEGG or MetaCyc, so a group may be only a fragment of its pathway.

reaction | equation | compartment | EC | gene rule | PMID
Alanyl aminopeptidase (cys-gly) | Cys-Gly + H2O -> L-Cysteine + Glycine | cytosol | 3.4.13.18 | WP_022859870.1 | -
Cysteine synthase  Thiosulfate | O-Acetyl-L-serine + Reduced thioredoxin + Thiosulfate <-> Acetate + L-Cysteine + H+ + Sulfite + Oxidized thioredoxin | cytosol | 2.5.1.47, 2.5.1.49, 4.2.99.8 | WP_026501875.1 | -
Sulfate adenyltransferase | ATP + GTP + H2O + Sulfate -> Adenosine 5'-phosphosulfate + GDP + Phosphate + Diphosphate | cytosol | 2.7.7.4 | WP_022859671.1 | -
Adenylyl-sulfate kinase | Adenosine 5'-phosphosulfate + ATP -> ADP + H+ + 3'-Phosphoadenylyl sulfate | cytosol | 2.7.1.25 | WP_022859830.1 | -
Phosphoadenylyl-sulfate reductase (thioredoxin) | 3'-Phosphoadenylyl sulfate + Reduced thioredoxin -> 2 H+ + Adenosine 3',5'-bisphosphate + Sulfite + Oxidized thioredoxin | cytosol | 1.8.4.8 | - | -
3',5'-bisphosphate nucleotidase | H2O + Adenosine 3',5'-bisphosphate -> AMP + Phosphate | cytosol | 3.1.3.7 | - | -
Serine O-acetyltransferase | Acetyl-CoA + L-Serine <-> O-Acetyl-L-serine + CoA | cytosol | 2.3.1.30 | WP_022859225.1 | -
Cysteine synthase | O-Acetyl-L-serine + Hydrogen sulfide -> Acetate + L-Cysteine + H+ | cytosol | 2.5.1.65 | WP_026501875.1 | -
Cysteine synthase | O-Acetyl-L-serine + Hydrogen sulfide -> Acetate + L-Cysteine | cytosol | 2.5.1.47, 2.5.1.65 | WP_026501875.1 | -
O-acetyl-L-serine sulfhydrylase | O-Acetyl-L-serine + Thiosulfate -> Acetate + S-Sulfo-L-cysteine | cytosol | 2.5.1.47 | WP_026501875.1 or WP_081640869.1 | -